Glycolysis / Gluconeogenesis in Moritella viscosa
Subsystem of EMBL GEMs Moritella viscosa, a genome-scale metabolic model of Moritella viscosa. It holds 21 reactions and 32 genes.
The model file names no subsystems; reactions are grouped by the subsystem or pathway that their identifiers have in BiGG, VMH, KEGG or MetaCyc, so a group may be only a fragment of its pathway.

- D-Glycerate 2-phosphate <=> H2O + Phosphoenolpyruvate in the cytosol. Enolase (EC 4.2.1.11), encoded by eno [WP_045108897_1].
- ADP + H+ + Phosphoenolpyruvate => ATP + Pyruvate in the cytosol. Pyruvate kinase (EC 2.7.1.40), encoded by pykF [WP_045110305_1] or fabF [WP_045110348_1] or pyk [WP_045111480_1].
- CoA + NAD+ + Pyruvate => Acetyl-CoA + CO2 + NADH in the cytosol. Pyruvate dehydrogenase (EC 2.3.1.12), encoded by lpdA [WP_045112097_1] and WP_045112098.1 and aceF [WP_075472239_1].
- ATP + H2O + Pyruvate => AMP + 2 H+ + Phosphoenolpyruvate + Phosphate in the cytosol. Phosphoenolpyruvate synthase (EC 2.7.9.2), encoded by WP_045109964.1 or WP_045111401.1.
- D-Glycerate 2-phosphate <=> 3-Phospho-D-glycerate in the cytosol. Phosphoglycerate mutase (EC 5.4.2.12), encoded by BT797_RS16775 [WP_045110970_1] or WP_045112198.1 or BT797_RS09815 [WP_052678386_1].
- 3-Phospho-D-glycerate + ATP <=> 3-Phospho-D-glyceroyl phosphate + ADP in the cytosol. Phosphoglycerate kinase (EC 2.7.2.3), encoded by WP_045109252.1.
- Glyceraldehyde 3-phosphate + NAD+ + Phosphate <=> 3-Phospho-D-glyceroyl phosphate + H+ + NADH in the cytosol. Glyceraldehyde-3-phosphate dehydrogenase (EC 1.2.1.59), encoded by BT797_RS16670 [WP_045110989_1] or BT797_RS08425 [WP_045111392_1] or gap [WP_045111395_1].
- 3-Phospho-D-glyceroyl phosphate + H+ + NADPH => Glyceraldehyde 3-phosphate + NADP+ + Phosphate in the cytosol. Glyceraldehyde-3-phosphate dehydrogenase (NAD(P)+) (phosphorylating) (EC 1.2.1.59), encoded by BT797_RS16670 [WP_045110989_1].
- D-Fructose 1,6-bisphosphate <=> Dihydroxyacetone phosphate + Glyceraldehyde 3-phosphate in the cytosol. Fructose-bisphosphate aldolase (EC 4.1.2.13), encoded by fbaA [WP_045109253_1].
- Dihydroxyacetone phosphate <=> Glyceraldehyde 3-phosphate in the cytosol. Triose-phosphate isomerase (EC 5.3.1.1), encoded by WP_045110898.1.
- D-Fructose 1,6-bisphosphate + H2O => D-Fructose 6-phosphate + Phosphate in the cytosol. Fructose-bisphosphatase (EC 3.1.3.11), encoded by glpX [WP_045108692_1] or fbp [WP_045109710_1].
- ATP + D-Fructose 6-phosphate => ADP + D-Fructose 1,6-bisphosphate + H+ in the cytosol. Phosphofructokinase (EC 2.7.1.11), encoded by WP_045110899.1.
- D-Glucose 6-phosphate <=> D-Fructose 6-phosphate in the cytosol. Glucose-6-phosphate isomerase (EC 5.3.1.9), encoded by WP_045108518.1.
- D-Glucose 6-phosphate + H2O => D-Glucose + Phosphate in the cytosol. Glucose-6-phosphate phosphatase (EC 3.1.3.9), encoded by BT797_RS07160 [WP_045110107_1].
- ATP + D-Glucose => ADP + D-Glucose 6-phosphate + H+ in the cytosol. Hexokinase (D-glucose:ATP) (EC 2.7.1.2), encoded by BT797_RS22855 [WP_045109457_1].
- Glycogen => Branching glycogen in the cytosol. 1,4-alpha-glucan branching enzyme (glycogen -> bglycogen) (EC 2.4.1.18), encoded by glgB [WP_045110589_1] or WP_045111229.1.
- Branching glycogen + Phosphate => D-Glucose 1-phosphate in the cytosol. Glycogen phosphorylase (EC 2.4.1.1), encoded by WP_045111231.1.
- ATP + D-Glucose 1-phosphate + H+ => ADPglucose + Diphosphate in the cytosol. Glucose-1-phosphate adenylyltransferase (EC 2.7.7.27), encoded by glgC [WP_045110591_1].
- ADPglucose => ADP + Glycogen + H+ in the cytosol. Glycogen synthase (ADPGlc) (EC 2.4.1.21), encoded by BT797_RS07585 [WP_045110213_1] or WP_045110592.1.
- Glycogen + Phosphate => D-Glucose 1-phosphate in the cytosol. Glycogen phosphorylase, encoded by BT797_RS18540 [WP_045110590_1] or WP_045111229.1 or WP_045111231.1.
- Branching glycogen => Glycogen in the cytosol. Glycogen debranching enzyme (bglycogen -> glycogen) (EC 2.4.1.18), encoded by WP_045111248.1.

Genes: eno, fbaA, glpX, fbp, BT797_RS07160, BT797_RS16670, BT797_RS08425, gap, glgB, WP_045111229.1, BT797_RS18540, WP_045111231.1, BT797_RS07585, WP_045110592.1, WP_045111248.1, glgC, BT797_RS22855, lpdA, WP_045112098.1, aceF, WP_045110899.1, WP_045108518.1, WP_045109252.1, BT797_RS16775, WP_045112198.1, BT797_RS09815, WP_045109964.1, WP_045111401.1, pykF, fabF, pyk, WP_045110898.1